Organism: Malus domestica
Source: MapMan bin assignment (PLAZA 5.0)

Genes assigned to this bin (2):
- MD15G1223900
- MD02G1102700

MapMan bin: RNA processing > pre-mRNA splicing > spliceosome-associated non-snRNP factor activities > SMU splicing factor complex > component SMU2
Identifier: 16.2.6.10.2
Parent bin: RNA processing > pre-mRNA splicing > spliceosome-associated non-snRNP factor activities > SMU splicing factor complex
